One subsystem of L4f_c (haecon-GEM), a genome-scale metabolic model of Haemonchus contortus: 3 reactions and 4 genes.

1. Ceramide Diffusion
   ceramide pool [extracellular] → ceramide pool [cytosol]

2. ceramide:phosphatidylcholine cholinephosphotransferase, EC 2.7.8.27
   ceramide pool + PC-LD pool → 1,2-diacylglycerol-LD-PC pool + SM pool  (cytosol)
   Genes: V3C99_007952

3. acyl-CoA:sphingosine N-acyltransferase, EC 2.3.1.24
   ceramide pool + CoA + H+ → sphingosine + acyl-CoA pool  (cytosol)
   Genes: V3C99_005288 or V3C99_007732 or V3C99_018949

Subsystem: Sphingolipid metabolism